A KEGG organism pathway
Organism: Rothia amarae (Prokaryotes > Bacteria > Actinomycetota > Rothia)
Genes are placed on KEGG's reference pathway by orthology. The organism may not use every step.

## Reaction sequence 1 (genes listed for only part of it)
1. L-Glutamate => 4-Aminobutanoate. Reaction R00261. No gene is listed for this step.
2. 4-Aminobutanoate <=> Succinate semialdehyde. 4-Aminobutanoate + 2-Oxoglutarate <=> Succinate semialdehyde + L-Glutamate (R01648, EC 2.6.1.19). Catalysed by 4-aminobutyrate aminotransferase / (S)-3-amino-2-methylpropionate transaminase / 5-aminovalerate transaminase: gabT (IDM48_00700).
3. Succinate semialdehyde => Succinate. Succinate semialdehyde + NAD+ + H2O <=> Succinate + NADH + H+ (R00713, EC 1.2.1.16). Catalysed by succinate-semialdehyde dehydrogenase / glutarate-semialdehyde dehydrogenase: IDM48_10160, IDM48_00600, IDM48_01260. Alternatively: Succinate semialdehyde + NADP+ + H2O <=> Succinate + NADPH + H+ (R00714, EC 1.2.1.16, 1.2.1.79). Catalysed by succinate-semialdehyde dehydrogenase / glutarate-semialdehyde dehydrogenase: IDM48_10160, IDM48_00600, IDM48_01260.

## Further reactions
  L-Glutamate <=> Ammonia + 2-Oxoglutarate. L-Glutamate + NAD+ + H2O <=> 2-Oxoglutarate + Ammonia + NADH + H+ (R00243, EC 1.4.1.2). Catalysed by glutamate dehydrogenase: IDM48_08510, IDM48_00585.
  L-Glutamate => L-Glutamine. ATP + L-Glutamate + Ammonia <=> ADP + Orthophosphate + L-Glutamine (R00253, EC 6.3.1.2). Catalysed by glutamine synthetase: glnA (IDM48_07085), glnA (IDM48_07100).
  L-Glutamine => Ammonia + L-Glutamate. L-Glutamine + H2O <=> L-Glutamate + Ammonia (R00256, EC 3.5.1.2, 6.3.5.5). Catalysed by glutaminase: IDM48_05435; carbamoyl-phosphate synthase large subunit: carB (IDM48_05970); carbamoyl-phosphate synthase small subunit: carA (IDM48_05965); phosphoribosylformylglycinamidine synthase subunit PurQ / glutaminase: purQ (IDM48_09895).
  L-Glutamine => Carbamoyl phosphate. 2 ATP + L-Glutamine + HCO3- + H2O <=> 2 ADP + Orthophosphate + L-Glutamate + Carbamoyl phosphate (R00575, EC 6.3.5.5). Catalysed by carbamoyl-phosphate synthase large subunit: carB; carbamoyl-phosphate synthase small subunit: carA.
  L-Glutamine => D-Glucosamine 6-phosphate. L-Glutamine + D-Fructose 6-phosphate <=> L-Glutamate + D-Glucosamine 6-phosphate (R00768, EC 2.6.1.16). Catalysed by glutamine---fructose-6-phosphate transaminase (isomerizing): glmS (IDM48_03305).
  L-Glutamine => 5-Phosphoribosylamine. 5-Phosphoribosylamine + Diphosphate + L-Glutamate <=> L-Glutamine + 5-Phospho-alpha-D-ribose 1-diphosphate + H2O (R01072, EC 2.4.2.14). Catalysed by amidophosphoribosyltransferase: IDM48_02335.
  (S)-1-Pyrroline-5-carboxylate <=> L-Glutamate. (S)-1-Pyrroline-5-carboxylate + NAD+ + 2 H2O <=> L-Glutamate + NADH + H+ (R00707, EC 1.2.1.88). Catalysed by RHH-type transcriptional regulator, proline utilization regulon repressor / proline dehydrogenase / delta 1-pyrroline-5-carboxylate dehydrogenase: IDM48_07400.
  (S)-1-Pyrroline-5-carboxylate <=> L-Glutamate. (S)-1-Pyrroline-5-carboxylate + NADP+ + 2 H2O <=> L-Glutamate + NADPH + H+ (R00708, EC 1.2.1.88). Catalysed by RHH-type transcriptional regulator, proline utilization regulon repressor / proline dehydrogenase / delta 1-pyrroline-5-carboxylate dehydrogenase: IDM48_07400.
  L-Alanine <=> Pyruvate. L-Alanine + 2-Oxoglutarate <=> Pyruvate + L-Glutamate (R00258, EC 2.6.1.2). Catalysed by alanine-synthesizing transaminase: IDM48_03525.
  Pyruvate => L-Alanine. L-Alanine + NAD+ + H2O <=> Pyruvate + Ammonia + NADH + H+ (R00396, EC 1.4.1.1). Catalysed by alanine dehydrogenase: ald (IDM48_01320).
  L-Aspartate <=> Oxaloacetate. L-Aspartate + 2-Oxoglutarate <=> Oxaloacetate + L-Glutamate (R00355, EC 2.6.1.1). Catalysed by aspartate aminotransferase: IDM48_02905.
  L-Asparagine => L-Aspartate. L-Asparagine + H2O <=> L-Aspartate + Ammonia (R00485, EC 3.5.1.1). Catalysed by L-asparaginase: IDM48_09910.
  L-Aspartate => N6-(1,2-Dicarboxyethyl)-AMP. GTP + IMP + L-Aspartate <=> GDP + Orthophosphate + N6-(1,2-Dicarboxyethyl)-AMP (R01135, EC 6.3.4.4). Catalysed by adenylosuccinate synthase: IDM48_10330.
  N6-(1,2-Dicarboxyethyl)-AMP => Fumarate. N6-(1,2-Dicarboxyethyl)-AMP <=> Fumarate + AMP (R01083, EC 4.3.2.2). Catalysed by adenylosuccinate lyase: purB (IDM48_01875).
  L-Aspartate => N-Carbamoyl-L-aspartate. Carbamoyl phosphate + L-Aspartate <=> Orthophosphate + N-Carbamoyl-L-aspartate (R01397, EC 2.1.3.2). Catalysed by aspartate carbamoyltransferase catalytic subunit: IDM48_05950.
  L-Aspartate => N-(L-Arginino)succinate. ATP + L-Citrulline + L-Aspartate <=> AMP + Diphosphate + N-(L-Arginino)succinate (R01954, EC 6.3.4.5). Catalysed by argininosuccinate synthase: IDM48_07680.
  N-(L-Arginino)succinate => Fumarate. N-(L-Arginino)succinate <=> Fumarate + L-Arginine (R01086, EC 4.3.2.1). Catalysed by argininosuccinate lyase: argH (IDM48_07675).

## Compounds on the reference map, across all species
Ammonia; Pyruvate; L-Glutamate; 2-Oxoglutarate; Oxaloacetate; L-Alanine; Succinate; L-Aspartate; L-Glutamine; Fumarate; L-Asparagine; Citrate; Carbamoyl phosphate; Succinate semialdehyde; 4-Aminobutanoate; D-Glucosamine 6-phosphate; D-Aspartate; N-Carbamoyl-L-aspartate; 2-Oxoglutaramate; N-Acetyl-L-aspartate; 2-Oxosuccinamate; 5-Phosphoribosylamine; N-(L-Arginino)succinate; N6-(1,2-Dicarboxyethyl)-AMP; (S)-1-Pyrroline-5-carboxylate; N-Acetylaspartylglutamate; beta-Citryl-L-glutamate; N-Acetylaspartylglutamylglutamate

This pathway is Alanine, aspartate and glutamate metabolism - Rothia amarae.
KEGG pathway rama00250
Class: Metabolism > Amino acid metabolism

## Related pathways
  Glycolysis / Gluconeogenesis; Citrate cycle (TCA cycle); Arginine biosynthesis; Purine metabolism; Pyrimidine metabolism; Glycine, serine and threonine metabolism; Monobactam biosynthesis; Lysine biosynthesis; Arginine and proline metabolism; Histidine metabolism; beta-Alanine metabolism; Cyanoamino acid metabolism; D-Amino acid metabolism; Glutathione metabolism; Amino sugar and nucleotide sugar metabolism; Pyruvate metabolism; Glyoxylate and dicarboxylate metabolism; Butanoate metabolism; C5-Branched dibasic acid metabolism; Nicotinate and nicotinamide metabolism; Pantothenate and CoA biosynthesis; Porphyrin metabolism; Nitrogen metabolism
